# RNA degradation - Cobetia marina
KEGG pathway cmai03018
Organism: Cobetia marina (Prokaryotes > Bacteria > other Gammaproteobacteria > Cobetia)
The steps and any description are KEGG's general ones. This genome's genes are matched to them by orthology.
Class: Genetic Information Processing > Folding, sorting and degradation

The correct processing, quality control and turnover of cellular RNA molecules are critical to many aspects in the expression of genetic information. In eukaryotes, two major pathways of mRNA decay exist and both pathways are initiated by poly(A) shortening of the mRNA. In the 5' to 3' pathway, this is followed by decapping which then permits the 5' to 3' exonucleolytic degradation of transcripts. In the 3' to 5' pathway, the exosome, a large multisubunit complex, plays a key role. The exosome exists in archaeal cells, too. In bacteria, endoribonuclease E, a key enzyme involved in RNA decay and processing, organizes a protein complex called degradosome. RNase E or R interacts with the phosphate-dependent exoribonuclease polynucleotide phosphorylase, DEAD-box helicases, and additional factors in the RNA-degrading complex.

[Genes]
BFX80_12735: hypothetical protein [K08300; EC 3.1.26.12]
BFX80_12570: ATP-dependent RNA helicase RhlB [K03732; EC 5.6.2.7]
BFX80_01910: phosphopyruvate hydratase [K01689; EC 4.2.1.11]
BFX80_16415: polyribonucleotide nucleotidyltransferase [K00962; EC 2.7.7.8]
BFX80_14205: hypothetical protein [K11927; EC 5.6.2.7]
BFX80_11235: RNA helicase [K11927; EC 5.6.2.7]
BFX80_14785: RNA helicase [K05592; EC 5.6.2.7]
BFX80_01715: transcription termination factor Rho [K03628]
BFX80_05410: MBL fold metallo-hydrolase [K12574; EC 3.1.-.-]
BFX80_16530: molecular chaperone DnaK [K04043]
BFX80_03860: chaperonin GroL [K04077; EC 5.6.1.7]
BFX80_11875: RNA chaperone Hfq [K03666]
BFX80_01755: RNA degradosome polyphosphate kinase [K00937; EC 2.7.4.1]
BFX80_04240: polyphosphate kinase 2 [K22468; EC 2.7.4.34]
BFX80_16385: poly(A) polymerase [K00970; EC 2.7.7.19]
